Response to Aluminum stress

Organism: Cyanidioschyzon merolae
Source: Plant Reactome R-CME-9639136; GO: response to aluminum ion (GO:0010044)

Inferred computationally, by protein orthology, from the curated rice pathway; names of forms and residue numbers follow that pathway's proteins.

Part of: Response to heavy metals

Steps (the source gives no order):

(1) Efflux of UDP-Glucose
Inputs: UDP-Glc [cytosol]
Outputs: UDP-Glc [extracellular region]
Enzyme or catalyst: STAR1:STAR2 [plasma membrane], UDP-glucose transmembrane transporter activity
Where:
  UDP-Glc = UDP-alpha-D-glucose(2-)
  STAR1:STAR2 = complex of Ghost homologue of STAR1, CYME_CMS400C

(2) Influx of Al3+
Inputs: Al3+ [extracellular region]
Outputs: Al3+ [cytosol]
Enzyme or catalyst: CYME_CML262C [plasma membrane], aluminum ion transmembrane transporter activity
Where:
  Al3+ = aluminium(3+)

Genes (2): CYME_CML262C, CYME_CMS400C